AGORA2 Cetobacterium somerae ATCC BAA 47401: Galactose metabolism
Organism: Cetobacterium somerae ATCC BAA 47401
8 reactions and 12 genes.

reaction | equation | compartment | EC | gene rule | PMID
2-dehydro-3-deoxy-6-phosphogalactonate aldolase | 2-Dehydro-3-deoxy-D-galactonate 6-phosphate <=> Glyceraldehyde 3-phosphate + Pyruvate | cytosol | 4.1.2.21 | g.209858.CDS.1204 | -
Tagatose-bisphosphate aldolase | D-Tagatose 1,6-biphosphate <=> Dihydroxyacetone phosphate + Glyceraldehyde 3-phosphate | cytosol | 4.1.2.40 | g.209858.CDS.616 | -
b-galactosidase | H2O + Lactose => D-Galactose + D-glucose | cytosol | 3.2.1.23 | (g.209858.CDS.276 or g.209858.CDS.854 or g.209858.CDS.629 or g.209858.CDS.2570) or (g.209858.CDS.276 or g.209858.CDS.2570 or g.209858.CDS.854 or g.209858.CDS.629) | -
Galactokinase | ATP + D-Galactose => ADP + D-galactopyranose 1-phosphate + H+ | cytosol | 2.7.1.6 | g.209858.CDS.369 | -
Galactose-1-Phosphate Uridylyltransferase | D-galactopyranose 1-phosphate + H+ + UTP <=> Diphosphate + UDP-D-galactose(2-) | cytosol | 2.7.7.10, 2.7.7.64 | g.209858.CDS.694 | -
UDPglucose 4-Epimerase | UDPglucose <=> UDP-D-galactose(2-) | cytosol | 5.1.3.2 | g.209858.CDS.1832 or g.209858.CDS.1801 | -
UDPglucose-Hexose-1-Phosphate Uridylyltransferase | D-galactopyranose 1-phosphate + UDPglucose <=> D-Glucose 1-phosphate + UDP-D-galactose(2-) | cytosol | 2.7.7.12 | - | -
UTP-Glucose-1-Phosphate Uridylyltransferase | D-Glucose 1-phosphate + H+ + UTP <=> Diphosphate + UDPglucose | cytosol | 2.7.7.9 | g.209858.CDS.203 or g.209858.CDS.2704 | -

Genes: g.209858.CDS.1204, g.209858.CDS.369, g.209858.CDS.694, g.209858.CDS.203, g.209858.CDS.2704, g.209858.CDS.276, g.209858.CDS.854, g.209858.CDS.629, g.209858.CDS.2570, g.209858.CDS.616, g.209858.CDS.1832, g.209858.CDS.1801